TRNA-queuosine biosynthesis in Runella defluvii

Class: tRNA modification. Proteins placed by automatic annotation (unreviewed entries).

Member: tRNA-guanosine(34) preQ1 transglycosylase (EC 2.4.2.29). Genes: tgt (FHS57_003146, A0A7W5ZM17)
  7-aminomethyl-7-carbaguanine + guanosine(34) in tRNA = 7-aminomethyl-7-carbaguanosine(34) in tRNA + guanine [RHEA:24104]
Member: S-adenosylmethionine:tRNA ribosyltransferase-isomerase (EC 2.4.99.17). Genes: queA (FHS57_002793, A0A7W6EQT2)
  7-aminomethyl-7-carbaguanosine(34) in tRNA + S-adenosyl-L-methionine = epoxyqueuosine(34) in tRNA + adenine + L-methionine + 2 H(+) [RHEA:32155]
Member: epoxyqueuosine reductase (EC 1.17.99.6). Genes: queG (FHS57_004000, A0A7W6ERZ2)
  epoxyqueuosine(34) in tRNA + AH2 = queuosine(34) in tRNA + A + H2O [RHEA:32159]
